Organism: Lolium perenne
Source: MapMan bin assignment (PLAZA 5.0)

Genes assigned to this bin (1):
- V3.Lp_scaffold_665G38

MapMan bin: RNA processing > RNA modification > thiolation > CTU1-URM1 pathway > CTU1-CTU2 tRNA thiouridylase complex > component CTU2
Identifier: 16.5.5.1.4.2
Parent bin: RNA processing > RNA modification > thiolation > CTU1-URM1 pathway > CTU1-CTU2 tRNA thiouridylase complex
